Lelliottia_amnigena_S13_bc13_testmultiplegenomes (TheMEMOLab/SalmonMicrobialGenomeAtlas_SMGA): genome-scale metabolic model of Lelliottia amnigena
File Lelliottia_amnigena_S13_bc13_testmultiplegenomes.mat in the GitHub repository TheMEMOLab/SalmonMicrobialGenomeAtlas_SMGA.

The model has 1632 reactions, 1357 metabolites and 1463 genes. Metabolites by compartment: cytosol 1201, extracellular space 156.
The model file names no subsystems; reactions are grouped by the subsystem or pathway that their identifiers have in BiGG, VMH, KEGG or MetaCyc, so a group may be only a fragment of its pathway.

Subsystems (reactions, genes):
- Reactions with no subsystem: 377, 329
- Transport: 205, 406
- Exchange/demand reaction: 152, 0
- Purine metabolism: 81, 84
- Pyrimidine metabolism: 75, 54
- Fatty acid biosynthesis: 35, 16
- Cysteine and methionine metabolism: 30, 34
- Arginine and proline metabolism: 28, 44
- Glycine, serine and threonine metabolism: 28, 38
- Porphyrin and chlorophyll metabolism: 22, 17
- Phenylalanine, tyrosine and tryptophan biosynthesis: 21, 21
- Glycolysis / Gluconeogenesis: 20, 48
- Amino sugar and nucleotide sugar metabolism: 19, 23
- Alanine, aspartate and glutamate metabolism: 19, 43
- Pentose and glucuronate interconversions: 19, 22
- Pentose phosphate pathway: 19, 22
- Lipopolysaccharide biosynthesis: 19, 21
- Nicotinate and nicotinamide metabolism: 18, 26
- Galactose metabolism: 18, 19
- Ubiquinone and other terpenoid-quinone biosynthesis: 17, 28
- Folate biosynthesis: 15, 13
- Starch and sucrose metabolism: 14, 17
- Histidine metabolism: 14, 13
- Fatty acid elongation: 14, 9
- Pantothenate and CoA biosynthesis: 13, 12
- Vitamin B6 metabolism: 13, 19
- Pyruvate metabolism: 13, 24
- Fructose and mannose metabolism: 13, 14
- Lysine biosynthesis: 12, 11
- Citrate cycle (TCA cycle): 11, 13
- Valine, leucine and isoleucine biosynthesis: 11, 18
- Terpenoid backbone biosynthesis: 11, 11
- Riboflavin metabolism: 10, 8
- Glyoxylate and dicarboxylate metabolism: 9, 27
- Fatty Acid Degradation: 9, 9
- Thiamine metabolism: 9, 8
- Glutathione metabolism: 8, 15
- Propanoate metabolism: 8, 18
- One carbon pool by folate: 8, 7
- biotin biosynthesis I: 8, 7
- Exchange and demand reactions: 7, 0
- superpathway of chorismate metabolism: 7, 7
- Methane metabolism: 7, 13
- Valine, leucine and isoleucine degradation: 7, 8
- Biotin metabolism: 7, 8
- Peptidoglycan biosynthesis: 7, 5
- Nitrogen metabolism: 6, 9
- Phenylalanine metabolism: 6, 22
- Streptomycin biosynthesis: 6, 8
- molybdenum cofactor biosynthesis: 6, 10
- Glycerophospholipid metabolism: 5, 5
- Ascorbate and aldarate metabolism: 5, 4
- Glycerolipid metabolism: 4, 9
- Sulfur metabolism: 4, 9
- enterobacterial common antigen biosynthesis: 4, 4
- D-Glutamine and D-glutamate metabolism: 3, 3
- Lysine degradation: 3, 4
- Carbon fixation in photosynthetic organisms: 3, 8
- Butanoate metabolism: 3, 6
- Taurine and hypotaurine metabolism: 2, 4
- D-Alanine metabolism: 2, 4
- Carbon fixation pathways in prokaryotes: 2, 5
- beta-Alanine metabolism: 2, 2
- Inositol phosphate metabolism: 2, 1
- Biosynthesis of siderophore group nonribosomal peptides: 2, 3
- 2-deoxy-D-glucose 6-phosphate degradation: 2, 3
- Aminobenzoate degradation: 2, 3
- Tryptophan metabolism: 2, 2
- adenosylcobalamin biosynthesis II (aerobic): 2, 1
- long-chain fatty acid activation: 2, 2
- Lipoic acid metabolism: 2, 1
- glycerol-3-phosphate to cytochrome bo oxidase electron transfer: 2, 4
- Lipid A-core biosynthesis (E. coli K-12): 2, 3
- aerobic respiration I (cytochrome c): 2, 12
- thiazole biosynthesis II (aerobic bacteria): 2, 2
- Phosphonate and phosphinate metabolism: 2, 5
- bis(guanylyl molybdenum cofactor) biosynthesis: 2, 1
- (aminomethyl)phosphonate degradation: 1, 2
- iron reduction and absorption: 1, 0
- pyruvate fermentation to acetate and lactate I: 1, 3
- pyruvate fermentation to ethanol II: 1, 2
- superoxide radicals degradation: 1, 3
- glucose and glucose-1-phosphate degradation: 1, 3
- pentose phosphate pathway (oxidative branch) I: 1, 1
- trehalose biosynthesis I: 1, 1
- glycerol degradation V: 1, 1
- Tyrosine metabolism: 1, 1
- superpathway of (Kdo)2-lipid A biosynthesis: 1, 3
- sedoheptulose bisphosphate bypass: 1, 1
- L-lysine biosynthesis I: 1, 1
- Selenocompound metabolism: 1, 1
- aminopropanol phosphate biosynthesis II: 1, 1
- Cyanoamino acid metabolism: 1, 2
- Styrene degradation: 1, 2
- rubber biosynthesis: 1, 1
- Butirosin and neomycin biosynthesis: 1, 1
- ketogluconate metabolism: 1, 1
- superpathway of purine nucleotides de novo biosynthesis II: 1, 1
- formaldehyde oxidation II (glutathione-dependent): 1, 2
- ophiobolin F biosynthesis: 1, 1
- glycerol degradation I: 1, 1
- S-adenosyl-L-methionine cycle I: 1, 1
- 9-decynoate biosynthesis: 1, 2
- muropeptide degradation: 1, 1
- ATP biosynthesis: 1, 10
- superpathway of histidine, purine, and pyrimidine biosynthesis: 1, 2
- sporopollenin precursors biosynthesis: 1, 1
- Biosynthesis of unsaturated fatty acids: 1, 1
- mixed acid fermentation: 1, 6
- L-methionine salvage from L-homocysteine: 1, 2
- superpathway of methylglyoxal degradation: 1, 2
- TCA cycle VII (acetate-producers): 1, 1
- pyruvate to cytochrome bo oxidase electron transfer: 1, 2
- spermine and spermidine degradation I: 1, 1
- superpathway of phospholipid biosynthesis I (bacteria): 1, 2
- heterolactic fermentation: 1, 1
- thiamine diphosphate biosynthesis I (E. coli): 1, 1
- lipoate biosynthesis and incorporation III (Bacillus): 1, 1
- L-lysine degradation VII: 1, 0
- guanylyl molybdenum cofactor biosynthesis: 1, 1
- glycogen degradation I: 1, 3
- superpathway of fucose and rhamnose degradation: 1, 1
- biotin biosynthesis II: 1, 1
- thiazole biosynthesis I (facultative anaerobic bacteria): 1, 1
- arsenic detoxification (yeast): 1, 1
- methylerythritol phosphate pathway I: 1, 1
- methanogenesis from H2 and CO2: 1, 1
- prenylated FMNH2 biosynthesis: 1, 1

Biomass reaction GramNegativeBiomass auto biomass: 40.1102 ATP + 35.5403 H2O + 0.00280616 Thiamine diphosphate + 0.00280616 Riboflavin + 0.00280616 Fe2+ + 0.00280616 Iron (Fe3+) + 0.00280616 Nicotinamide adenine dinucleotide + 0.00280616 Nicotinamide adenine dinucleotide phosphate + 0.219088 L-Glutamate + 0.219088 L-Glutamine + 0.00280616 Reduced glutathione + 0.00280616 Coenzyme A + 0.0908319 UTP + 0.00280616 FMN + 0.00280616 Flavin adenine dinucleotide oxidized + 0.00280616 Pyridoxal 5'-phosphate + 0.127801 L-Methionine + 0.00280616 S-Adenosyl-L-methionine + 0.179456 L-Serine + 0.427934 L-Alanine + 0.00280616 Protoheme + 0.135407 GTP + 0.200831 L-Aspartate + 0.50987 Glycine + 0.00280616 UDP-N-acetyl-D-glucosamine + 0.285438 L-Lysine + 0.200831 L-Asparagine + 0.0841036 CTP + 0.00280616 Sulfate + 0.246697 L-Arginine + 0.00280616 Putrescine + 0.0472019 L-Tryptophan + 0.154519 L-Phenylalanine + 0.120677 L-Tyrosine + 0.211073 L-Threonine + 0.0761465 L-Cysteine + 0.00280616 5,6,7,8-Tetrahydrofolate + 0.00280616 10-Formyltetrahydrofolate + 0.00280616 5-Methyltetrahydrofolate + 0.00280616 Biotin + 0.375389 L-Leucine + 0.0151231 DATP + 0.0792636 L-Histidine + 0.352233 L-Valine + 0.184355 L-Proline + 0.00280616 Adenosylcobalamin + 0.0169173 DGTP + 0.00280616 Spermidine + 0.0151231 DTTP + 0.241799 L-Isoleucine + 0.0169173 DCTP + 0.00280616 Siroheme + 0.0250106 Undecaprenyl diphosphate + 0.00280616 Manganese + 0.00280616 Zinc + 0.00280616 Co2+ + 0.00280616 Potassium + 0.00280616 ACP + 0.00280616 Calcium + 0.00280616 Copper + 0.00280616 Magnesium + 0.0311453 Phosphatidylethanolamine (dioctadecanoyl, n-C18:0) + 0.0311453 Phosphatidylglycerol (dioctadecanoyl, n-C18:0) + 0.00280616 Chloride + 0.00280616 Ubiquinone-8 + 0.00280616 Menaquinone 8 + 0.00280616 2-Demethylmenaquinone 8 + 0.0250106 Core oligosaccharide lipid A + 0.0250106 PGP + 0.0311453 Cardiolipin (tetraoctadecanoyl, n-C18:0) + proteinsynth + dnarep + rnatrans => 40 H+ + 40 ADP + 39.9972 Phosphate + Biomass: total + 0.484599 Diphosphate + 0.00280616 5,6-Dimethylbenzimidazole + 0.00280616 Cobinamide + 0.00280616 Apoprotein + 0.0250106 PGPm1